Pentose phosphate pathway in Leptotrichia goodfellowii F0264
Subsystem of AGORA2 Leptotrichia goodfellowii F0264, a genome-scale metabolic model of Leptotrichia goodfellowii F0264, version 2.01. It holds 18 reactions and 23 genes.
Reactions are grouped by the subsystem they have in other AGORA2 strains.

reaction | equation | compartment | EC | gene rule | PMID
DRBK: Deoxyribokinase | ATP + 2-deoxy-D-ribose => 2-deoxy-D-ribose 5-phosphate(2-) + ADP + H+ | cytoplasm | 2.7.1.15 | HMPREF0554_RS08375 | -
DRPAr: 2-Deoxy-D-ribose-5-phosphate acetaldehyde-lyase | 2-deoxy-D-ribose 5-phosphate(2-) <=> Acetaldehyde + Glyceraldehyde 3-phosphate | cytoplasm | 4.1.2.4 | HMPREF0554_RS06755 | -
EDA_R: 2-dehydro-3-deoxy-D-gluconate-6-phosphate | 2-Dehydro-3-deoxy-D-gluconate 6-phosphate <=> Glyceraldehyde 3-phosphate + Pyruvate | cytoplasm | 4.1.2.14 | HMPREF0554_RS10875 and HMPREF0554_RS10875 | -
TALA: Transaldolase | Glyceraldehyde 3-phosphate + Sedoheptulose 7-phosphate <=> D-Erythrose 4-phosphate + D-Fructose 6-phosphate | cytoplasm | 2.2.1.2 | HMPREF0554_RS11495 or HMPREF0554_RS08490 | -
FBA3: Sedoheptulose 1,7-bisphosphate D-glyceraldehyde-3-phosphate-lyase | Sedoheptulose 1,7-bisphosphate <=> Dihydroxyacetone phosphate + D-Erythrose 4-phosphate | cytoplasm | 4.1.2.13 | HMPREF0554_RS05980 or HMPREF0554_RS01400 | -
TKT2: Transketolase | D-Erythrose 4-phosphate + D-xylulose 5-phosphate(2-) <=> D-Fructose 6-phosphate + Glyceraldehyde 3-phosphate | cytoplasm | 2.2.1.1 | HMPREF0554_RS07895 or HMPREF0554_RS11280 or HMPREF0554_RS10245 or HMPREF0554_RS11285 or HMPREF0554_RS10240 or HMPREF0554_RS07890 | -
TKT1: Transketolase | alpha-D-Ribose 5-phosphate + D-xylulose 5-phosphate(2-) <=> Glyceraldehyde 3-phosphate + Sedoheptulose 7-phosphate | cytoplasm | 2.2.1.1 | HMPREF0554_RS10245 or HMPREF0554_RS07895 or HMPREF0554_RS11280 or HMPREF0554_RS10240 or HMPREF0554_RS11285 or HMPREF0554_RS07890 | -
PFK_3: ATPSedoheptulose 7-phosphate 1-phosphotransferase | ATP + Sedoheptulose 7-phosphate => ADP + H+ + Sedoheptulose 1,7-bisphosphate | cytoplasm | 2.7.1.11 | HMPREF0554_RS00045 | -
r0570: 2-Deoxy-D-Ribose 1-Phosphate 1, 5-Phosphomutase Ec:5.4.2.7 | 2-Deoxy-D-ribose 1-phosphate <=> 2-deoxy-D-ribose 5-phosphate(2-) | cytoplasm | 5.4.2.7 | HMPREF0554_RS06745 | -
GLCND: Gluconate dehydratase | D-gluconate => 2-Dehydro-3-deoxy-D-gluconate + H2O | cytoplasm | 4.2.1.39 | HMPREF0554_RS10895 | -
GND: Phosphogluconate Dehydrogenase | 6-Phospho-D-gluconate + NADP+ => CO2 + NADPH + D-ribulose 5-phosphate(2-) | cytoplasm | 1.1.1.351, 1.1.1.44 | HMPREF0554_RS10940 | -
RPE: Ribulose 5-Phosphate 3-Epimerase | D-ribulose 5-phosphate(2-) <=> D-xylulose 5-phosphate(2-) | cytoplasm | 5.1.3.1 | HMPREF0554_RS02075 or HMPREF0554_RS01430 | -
RPI: Ribose-5-Phosphate Isomerase | alpha-D-Ribose 5-phosphate <=> D-ribulose 5-phosphate(2-) | cytoplasm | 5.3.1.6 | HMPREF0554_RS01035 or HMPREF0554_RS10250 | -
GND2: phosphogluconate dehydrogenase, NAD-dependent | 6-Phospho-D-gluconate + NAD+ => CO2 + NADH + D-ribulose 5-phosphate(2-) | cytoplasm | - | HMPREF0554_RS10940 | -
PPM: Phosphopentomutase | alpha-D-Ribose 1-phosphate <=> alpha-D-Ribose 5-phosphate | cytoplasm | 5.4.2.-, 5.4.2.2, 5.4.2.7 | HMPREF0554_RS06745 | -
PRPPS: Phosphoribosylpyrophosphate Synthetase | ATP + alpha-D-Ribose 5-phosphate <=> AMP + H+ + 5-Phospho-alpha-D-ribose 1-diphosphate | cytoplasm | 2.7.6.1 | HMPREF0554_RS12015 | -
RBK: Ribokinase | ATP + D-ribose => ADP + H+ + alpha-D-Ribose 5-phosphate | cytoplasm | 2.7.1.15 | HMPREF0554_RS08375 | -
XYLK: Xylulokinase | ATP + D-xylulose => ADP + H+ + D-xylulose 5-phosphate(2-) | cytoplasm | 2.7.1.17 | HMPREF0554_RS10060 | -

Genes: HMPREF0554_RS08375, HMPREF0554_RS06755, HMPREF0554_RS10875, HMPREF0554_RS05980, HMPREF0554_RS01400, HMPREF0554_RS10895, HMPREF0554_RS10940, HMPREF0554_RS00045, HMPREF0554_RS06745, HMPREF0554_RS12015, HMPREF0554_RS02075, HMPREF0554_RS01430, HMPREF0554_RS01035, HMPREF0554_RS10250, HMPREF0554_RS11495, HMPREF0554_RS08490, HMPREF0554_RS10245, HMPREF0554_RS07895, HMPREF0554_RS11280, HMPREF0554_RS10240, HMPREF0554_RS11285, HMPREF0554_RS07890, HMPREF0554_RS10060